Chorismate biosynthesis in Novispirillum itersonii

Class: Metabolic intermediate biosynthesis. Proteins placed by automatic annotation (unreviewed entries).

Sub-pathway: chorismate from D-erythrose 4-phosphate and phosphoenolpyruvate
Step 2 of 7: 3-dehydroquinate synthase (EC 4.2.3.4). Genes: aroB (FHS48_002193, A0A7X0DM77)
  7-phospho-2-dehydro-3-deoxy-D-arabino-heptonate = 3-dehydroquinate + phosphate [RHEA:21968]
Step 3 of 7: 3-dehydroquinate dehydratase (EC 4.2.1.10). Genes: aroQ (FHS48_000244, A0A7X0DKE2)
  3-dehydroquinate = 3-dehydroshikimate + H2O [RHEA:21096]
Step 4 of 7: shikimate dehydrogenase (NADP(+)) (EC 1.1.1.25). Genes: aroE (FHS48_001158, A0A7W9ZEH1)
  shikimate + NADP(+) = 3-dehydroshikimate + NADPH + H(+) [RHEA:17737]
Step 5 of 7: shikimate kinase (EC 2.7.1.71). Genes: aroK (FHS48_002194, A0A7X0DMY4)
  shikimate + ATP = 3-phosphoshikimate + ADP + H(+) [RHEA:13121]
Step 6 of 7: 3-phosphoshikimate 1-carboxyvinyltransferase (EC 2.5.1.19). Genes: aroA (FHS48_000429, A0A7W9ZCP2)
  3-phosphoshikimate + phosphoenolpyruvate = 5-O-(1-carboxyvinyl)-3-phosphoshikimate + phosphate [RHEA:21256]
Step 7 of 7: chorismate synthase (EC 4.2.3.5). Genes: aroC (FHS48_001730, A0A7X0DLT3)
  5-O-(1-carboxyvinyl)-3-phosphoshikimate = chorismate + phosphate [RHEA:21020]
